One subsystem of EMBL GEMs Actinomyces provencensis SN12, a genome-scale metabolic model of Actinomyces provencensis SN12: 34 reactions and 1 gene.
The model file names no subsystems; reactions are grouped by the subsystem or pathway that their identifiers have in BiGG, VMH, KEGG or MetaCyc, so a group may be only a fragment of its pathway.

1. LalaDgluMdapDala (pentapeptide) transport via diffusion (extracellular to periplasm)
   L-alanine-D-glutamate-meso-2,6-diaminoheptanedioate-D-alanine [extracellular space] <-> L-alanine-D-glutamate-meso-2,6-diaminoheptanedioate-D-alanine [periplasm]

2. 4-aminobutyrate transport via diffusion (extracellular to periplasm)
   4-Aminobutanoate [extracellular space] <-> 4-Aminobutanoate [periplasm]

3. L-alanine transport via diffusion (extracellular to periplasm)
   L-Alanine [extracellular space] <-> L-Alanine [periplasm]

4. GlcNAc-anhMurNAc transport via diffusion (extracellular to periplasm)
   N-Acetyl-D-glucosamine(anhydrous)N-Acetylmuramic acid [extracellular space] <-> N-Acetyl-D-glucosamine(anhydrous)N-Acetylmuramic acid [periplasm]

5. Beta-alanine transport via diffusion (extracellular to periplasm)
   Beta-Alanine [extracellular space] <-> Beta-Alanine [periplasm]

6. Calcium (Ca+2) transport via diffusion (extracellular to periplasm), EC 3.6.3.8
   Calcium [extracellular space] <-> Calcium [periplasm]

7. Cadmium (Cd+2) transport via diffusion (extracellular to periplasm)
   Cadmium [extracellular space] <-> Cadmium [periplasm]

8. Chloride (Cl-1) transport via diffusion (extracellular to periplasm)
   Chloride [extracellular space] <-> Chloride [periplasm]

9. L-carnitine transport via diffusion (extracellular to periplasm)
   L-Carnitine [extracellular space] <-> L-Carnitine [periplasm]

10. Decanoate transport via diffusion (extracellular to periplasm)
   Decanoate (n-C10:0) [extracellular space] <-> Decanoate (n-C10:0) [periplasm]

11. D-lactate transport via diffusion (extracellular to periplasm)
   D-Lactate [extracellular space] <-> D-Lactate [periplasm]

12. Deoxyribose transport via diffusion extracellular to periplasm
   Deoxyribose [extracellular space] <-> Deoxyribose [periplasm]

13. D-serine transport via diffusion (extracellular to periplasm)
   D-Serine [extracellular space] <-> D-Serine [periplasm]

14. Glycerophoglycerol transport via diffusion (extracellular to periplasm)
   Glycerophosphoglycerol [extracellular space] <-> Glycerophosphoglycerol [periplasm]

15. Beta D-galactose transport via diffusion (extracellular to periplasm)
   Beta D-Galactose [extracellular space] <-> Beta D-Galactose [periplasm]

16. Glucose transport via diffusion (extracellular to periplasm)
   D-Glucose [extracellular space] <-> D-Glucose [periplasm]

17. Glycine betaine transport via diffusion (extracellular to periplasm)
   Glycine betaine [extracellular space] <-> Glycine betaine [periplasm]

18. Glycine transport via diffusion (extracellular to periplasm)
   Glycine [extracellular space] <-> Glycine [periplasm]

19. H2O transport via diffusion (extracellular to periplasm)
   H2O [extracellular space] <-> H2O [periplasm]
   Genes: WP_075891418.1 (can also be spontaneous)

20. H2s transport via diffusion (extracellular to periplasm)
   Hydrogen sulfide [extracellular space] <-> Hydrogen sulfide [periplasm]

21. Hexanoate transport via diffusion (extracellular to periplasm)
   Hexanoate (n-C6:0) [extracellular space] <-> Hexanoate (n-C6:0) [periplasm]

22. L-lactate transport via diffusion (extracellular to periplasm)
   L-Lactate [extracellular space] <-> L-Lactate [periplasm]

23. 2-O-alpha-mannosyl-D-glycerate transport via diffusion (extracellular to periplasm)
   2(alpha-D-Mannosyl)-D-glycerate [extracellular space] <-> 2(alpha-D-Mannosyl)-D-glycerate [periplasm]

24. Magnesium (Mg+2) transport via diffusion (extracellular to periplasm)
   Magnesium [extracellular space] <-> Magnesium [periplasm]

25. Ammonia transport via diffusion (extracellular to periplasm)
   Ammonium [extracellular space] <-> Ammonium [periplasm]
   Genes: none (spontaneous)

26. Nickel transport via diffusion (extracellular to periplasm)
   Nickel [extracellular space] <-> Nickel [periplasm]

27. Nitrate transport via diffusion (extracellular to periplasm)
   Nitrate [extracellular space] <-> Nitrate [periplasm]

28. Octanoate transport via diffusion (extracellular to periplasm)
   Octanoate (n-C8:0) [extracellular space] <-> Octanoate (n-C8:0) [periplasm]

29. Putrescine transport via diffusion (extracellular to periplasm)
   Putrescine [extracellular space] <-> Putrescine [periplasm]

30. Raffinose transport transport via diffusion extracellular to periplasm
   Raffinose [extracellular space] <-> Raffinose [periplasm]

31. Ribose transport via diffusion (extracellular to periplasm)
   D-Ribose [extracellular space] <-> D-Ribose [periplasm]

32. D-tartrate transport via diffusion (extracellular to periplasm)
   D-tartrate [extracellular space] <-> D-tartrate [periplasm]

33. L-threonine transport via diffusion (extracellular to periplasm)
   L-Threonine [extracellular space] <-> L-Threonine [periplasm]

34. Uracil transport via diffusion (extracellular to periplasm)
   Uracil [extracellular space] <-> Uracil [periplasm]

Subsystem: Transport, Outer Membrane Porin